Carbohydrate-active enzymes of one genome, by CAZy family (locus or protein name [GenBank protein]).
Glycoside Hydrolases (GH) in 23 proteins; GlycosylTransferases (GT) in 27 proteins; Carbohydrate-Binding Modules (CBM) in 10 proteins

GH2 (1): HHK02_07480 [QLQ61037.1]
GH8 (1): HHK02_02145 [QLQ62144.1]
GH13 (2): HHK02_02055 (GtfA) [QLQ62126.1]; HHK02_11195 [QLQ61666.1]
GH25 (2): HHK02_00040 [QLQ61766.1]; HHK02_06820 [QLQ60936.1]
GH25+CBM50+CBM50 (1): HHK02_01715 [QLQ62069.1]
GH25+CBM50+CBM50+CBM50 (1): HHK02_05355 [QLQ62719.1]
GH31 (1): HHK02_10980 [QLQ61633.1]
GH36 (1): HHK02_00395 [QLQ61830.1]
GH42 (1): HHK02_05805 [QLQ62804.1]
GH53 (1): HHK02_08900 [QLQ61286.1]
GH65 (1): HHK02_10075 [QLQ61482.1]
GH68 (1): HHK02_10055 [QLQ61478.1]
GH73 (4): HHK02_06010 [QLQ62841.1]; HHK02_04690 [QLQ62599.1]; HHK02_05020 [QLQ62657.1]; HHK02_11610 [QLQ61720.1]
GH73+CBM50+CBM50+CBM50+CBM50 (1): HHK02_09065 [QLQ61316.1]
GH91 (2): HHK02_01735 [QLQ62072.1]; HHK02_11940 [QLQ61742.1]
GH120 (1): HHK02_09415 [QLQ61377.1]
GHnc (1): HHK02_00070 [QLQ61772.1]
GT2 (8): HHK02_05630 [QLQ62773.1]; HHK02_02150 [QLQ62145.1]; HHK02_05635 [QLQ62774.1]; HHK02_07290 [QLQ61004.1]; HHK02_06475 [QLQ60879.1]; HHK02_06535 [QLQ60891.1]; HHK02_06555 [QLQ60895.1]; HHK02_06515 [QLQ60887.1]
GT4 (6): HHK02_06500 [QLQ60884.1]; HHK02_10320 (GtfA) [QLQ61526.1]; HHK02_11210 (Asp1) [QLQ61669.1]; HHK02_08965 [QLQ61299.1]; HHK02_11205 [QLQ61668.1]; HHK02_08960 [QLQ61298.1]
GT8 (5): HHK02_05640 [QLQ62775.1]; HHK02_11355 [QLQ61690.1]; HHK02_08315 [QLQ61180.1]; HHK02_10315 (GtfB) [QLQ61525.1]; HHK02_11340 [QLQ61689.1]
GT28 (1): HHK02_03495 (MurG) [QLQ62384.1]
GT51 (2): HHK02_04800 [QLQ62619.1]; HHK02_00335 [QLQ61820.1]
GT111 (1): HHK02_06470 [QLQ60878.1]
GT113 (1): HHK02_06495 [QLQ60883.1]
GT119 (2): HHK02_03255 [QLQ62338.1]; HHK02_03185 [QLQ62326.1]
GT125 (1): HHK02_06485 [QLQ60881.1]
CBM50 (6): HHK02_02905 [QLQ62277.1]; HHK02_01095 [QLQ61960.1]; HHK02_05945 [QLQ62828.1]; HHK02_10190 [QLQ61504.1]; HHK02_08865 [QLQ61279.1]; HHK02_10180 [QLQ61502.1]
CBM50+CBM50 (1): HHK02_03320 [QLQ62351.1]

This is Limosilactobacillus reuteri CNEI-KCA3.